# Protein translocation > mitochondrion > outer mitochondrion membrane TOM translocation system > component Tom7

Organism: Petunia axillaris
Source: MapMan bin assignment (PLAZA 5.0)

Genes assigned to this bin (1):
- Peaxi162Scf00320g00053

Identifier: 23.2.1.3
Parent bin: Protein translocation > mitochondrion > outer mitochondrion membrane TOM translocation system
